Organism: Oryza meridionalis

Inferred computationally, by protein orthology, from the curated rice pathway; names of forms and residue numbers follow that pathway's proteins.

Steps (the source gives no order; links and order are inferred where one step's product is used by another):

1. Expression of bZIP23 (ABA-dependent)
Outputs: OMERI02G32150
Location: nucleoplasm
Next: step 2

2. Expression of Ehd2 (ABA-dependent)
Outputs: OMERI10G07530
Location: nucleoplasm
Positive regulators: OMERI02G32150
Next: step 3

3. Expression of florigens (ABA-dependent)
Outputs: OMERI06G04390
Location: nucleoplasm
Positive regulators: OMERI10G07530

4. Expression of PhyB (ABA-dependent)
Outputs: OMERI03G13570
Location: nucleoplasm
Negative regulators: ABA
Where:
  ABA = (+)-abscisate
Next: step 5

5. Expression of Ehd1 (ABA-dependent)
Outputs: OMERI10G09420
Location: nucleoplasm
Negative regulators: OMERI03G13570

Participating genes (5): OMERI02G32150, OMERI03G13570, OMERI06G04390, OMERI10G07530, OMERI10G09420

These steps make up the pathway: Drought escape (DE) via ABA-dependent pathway
Plant Reactome R-OME-9928995

Part of: Mild drought